L-phenylalanine biosynthesis in Neotamlana sedimentorum

Class: Amino-acid biosynthesis. Proteins placed by automatic annotation (unreviewed entries).

Sub-pathway: phenylpyruvate from prephenate
Step 1 of 1: prephenate dehydratase (EC 4.2.1.51). Genes: PW52_09830 (A0A0D7W9T2)
  prephenate + H(+) = 3-phenylpyruvate + CO2 + H2O [RHEA:21648]
